Target: Cdca7
Organism: Rattus norvegicus (translated from human by orthology)
Evidence: text mining, prediction, high-throughput screens or automatic expansion of pathway diagrams; not curated as such by hand
Identifier: Q4KM91
Protein name: Cell division cycle-associated protein 7

Text-mined or predicted regulation:
1. A0A8I6GCP2 acts on Cdca7 [NetworKIN; PMID 17570479]
2. E2f3 induces transcription of Cdca7 [TFactS, DoRothEA confidence D; PMID 16580749]
3. Transcription factors without a cited paper, each regulates transcription of Cdca7: A0A8I5ZMQ8, Egr1, Esr1, Ets1, Foxa1, Gata2, Gata3, Hnf4a, Prdm14, Tfap2c [PAZAR, DoRothEA confidence D]; A6KIC0, Tgif2 [ReMap, DoRothEA confidence D]; E2f6 [ENCODE-proximal]